# Streptomycin biosynthesis - Cetorhinus maximus (basking shark)
KEGG pathway cmam00521
Organism: Cetorhinus maximus (basking shark)
The steps and any description are KEGG's general ones. This genome's genes are matched to them by orthology.
Only part of this genome's gene assignments is listed here.
Class: Metabolism > Biosynthesis of other secondary metabolites

Reactions:
D-Glucose 1-phosphate <=> D-Glucose 6-phosphate (R08639, EC 5.4.2.2). Catalysed by phosphoglucomutase: pgm1 (144692447).
D-Glucose 6-phosphate <=> 1D-myo-Inositol 3-phosphate (R07324, EC 5.5.1.4). Catalysed by myo-inositol-1-phosphate synthase: LOC144689055 (144689055).
1D-myo-Inositol 3-phosphate => myo-Inositol. 1D-myo-Inositol 3-phosphate + H2O <=> myo-Inositol + Orthophosphate (R01187, EC 3.1.3.25). Catalysed by myo-inositol-1(or 4)-monophosphatase: impa1 (144679829).
D-Glucose => D-Glucose 6-phosphate. ATP + D-Glucose <=> ADP + D-Glucose 6-phosphate (R00299, EC 2.7.1.1). Catalysed by hexokinase: LOC144694979 (144694979), hk1 (144694989).
